D-alanine biosynthesis in Mesorhizobium denitrificans

Class: Amino-acid biosynthesis. Proteins placed by automatic annotation (unreviewed entries).

Sub-pathway: D-alanine from L-alanine
Step 1 of 1: alanine racemase (EC 5.1.1.1). Genes: alr (DY251_08750, A0A371XEK9)
  L-alanine = D-alanine [RHEA:20249]
